fatty acid elongation -- saturated in Ectocarpus fasciculatus
Subsystem of 16bestgem Ectocarpus fasciculatus MALE, a genome-scale metabolic model of Ectocarpus fasciculatus. It holds 5 reactions and 19 genes.

- a (3R)-3-hydroxyacyl-[acyl-carrier protein] → a trans-2-enoyl-[acyl-carrier protein] + H2O in the cytosol. (3R)-3-hydroxyacyl-[acyl-carrier protein] hydro-lyase (trans-2-enoyl-[acyl-carrier protein]-forming), encoded by E_fasciculatus_M_contig39_11955_1.
- a trans-2-enoyl-[acyl-carrier protein] + NADH + H+ → a 2,3,4-saturated fatty acyl-[acp] + NAD+ in the cytosol. enoyl-[acyl-carrier-protein] reductase, encoded by (E_fasciculatus_M_contig29_9591_1) or (E_fasciculatus_M_contig36_11443_1) or (E_fasciculatus_M_contig238_7932_1) or (E_fasciculatus_M_contig234_7862_1).
- a 2,3,4-saturated fatty acyl-[acp] + a malonyl-[acp] + H+ → a 3-oxoacyl-[acp] + CO2 + a soluble [acyl-carrier protein] in the cytosol. 3-oxoacyl-[acyl-carrier protein] synthase, encoded by (E_fasciculatus_M_contig266_8875_1) or (E_fasciculatus_M_contig3_10102_1) or (E_fasciculatus_M_contig36_11479_1) or (E_fasciculatus_M_contig64_15902_1) or (E_fasciculatus_M_contig3_10101_1) or (E_fasciculatus_M_contig194_6078_1) or (E_fasciculatus_M_contig3_10102_1 and E_fasciculatus_M_contig266_8875_1) or (E_fasciculatus_M_contig3_10110_1).
- a 3-oxoacyl-[acp] + NADPH + H+ → a (3R)-3-hydroxyacyl-[acyl-carrier protein] + NADP+ in the cytosol. (3R)-3-Hydroxyacyl-[acyl-carrier-protein]:NADP+ oxidoreductase, encoded by (E_fasciculatus_M_contig33_10932_1) or (E_fasciculatus_M_contig4_12163_1) or (E_fasciculatus_M_contig125_2366_1) or (E_fasciculatus_M_contig6_15456_1) or (E_fasciculatus_M_contig50_14208_1) or (E_fasciculatus_M_contig13_2702_1) or (E_fasciculatus_M_contig2_6375_1).
- NADPH + a trans-2-enoyl-[acyl-carrier protein] + H+ → a 2,3,4-saturated fatty acyl-[acp] + NADP+ in the cytosol. 2,3,4-saturated fatty acyl-[acp] dehydrogenase, encoded by (E_fasciculatus_M_contig36_11443_1) or (E_fasciculatus_M_contig234_7862_1).

Genes: E_fasciculatus_M_contig39_11955_1, E_fasciculatus_M_contig33_10932_1, E_fasciculatus_M_contig4_12163_1, E_fasciculatus_M_contig125_2366_1, E_fasciculatus_M_contig6_15456_1, E_fasciculatus_M_contig50_14208_1, E_fasciculatus_M_contig13_2702_1, E_fasciculatus_M_contig2_6375_1, E_fasciculatus_M_contig266_8875_1, E_fasciculatus_M_contig3_10102_1, E_fasciculatus_M_contig36_11479_1, E_fasciculatus_M_contig64_15902_1, E_fasciculatus_M_contig3_10101_1, E_fasciculatus_M_contig194_6078_1, E_fasciculatus_M_contig3_10110_1, E_fasciculatus_M_contig29_9591_1, E_fasciculatus_M_contig36_11443_1, E_fasciculatus_M_contig238_7932_1, E_fasciculatus_M_contig234_7862_1